Organism: Sphaerotilus mobilis. Proteins placed by automatic annotation (unreviewed entries).

Sub-pathway: (S)-dihydroorotate from bicarbonate
Step 1 of 3: carbamoyl-phosphate synthase (glutamine-hydrolyzing) (EC 6.3.5.5); glutaminase (EC 3.5.1.2). Genes: carA (EV685_0906, A0A4Q7LVA5)
  hydrogencarbonate + L-glutamine + 2 ATP + H2O = carbamoyl phosphate + L-glutamate + 2 ADP + phosphate + 2 H(+) [RHEA:18633]
  L-glutamine + H2O = L-glutamate + NH4(+) [RHEA:15889]
Step 1 of 3: carbamoyl-phosphate synthase (glutamine-hydrolyzing) (EC 6.3.5.5); carbamoyl-phosphate synthase (ammonia) (EC 6.3.4.16). Genes: carB (EV685_0905, A0A4V2EX85)
  hydrogencarbonate + L-glutamine + 2 ATP + H2O = carbamoyl phosphate + L-glutamate + 2 ADP + phosphate + 2 H(+) [RHEA:18633]
  hydrogencarbonate + NH4(+) + 2 ATP = carbamoyl phosphate + 2 ADP + phosphate + 2 H(+) [RHEA:18029]
Step 2 of 3: aspartate carbamoyltransferase (EC 2.1.3.2). Genes: pyrB (EV685_2142, A0A4V2EW40)
  carbamoyl phosphate + L-aspartate = N-carbamoyl-L-aspartate + phosphate + H(+) [RHEA:20013]
Step 3 of 3: dihydroorotase (EC 3.5.2.3). Genes: pyrC (EV685_2475, A0A4Q7LN33)
  (S)-dihydroorotate + H2O = N-carbamoyl-L-aspartate + H(+) [RHEA:24296]

Sub-pathway: orotate from (S)-dihydroorotate (quinone route)
Step 1 of 1: dihydroorotate dehydrogenase (quinone) (EC 1.3.5.2). Genes: pyrD (EV685_3254, A0A4Q7LCF9)
  (S)-dihydroorotate + a quinone = orotate + a quinol [RHEA:30187]

Sub-pathway: UMP from orotate
Step 1 of 2: orotate phosphoribosyltransferase (EC 2.4.2.10). Genes: pyrE (EV685_2448, A0A4Q7LL61)
  orotidine 5'-phosphate + diphosphate = orotate + 5-phospho-alpha-D-ribose 1-diphosphate [RHEA:10380]
Step 2 of 2: orotidine-5'-phosphate decarboxylase (EC 4.1.1.23). Genes: pyrF (EV685_3029, A0A4Q7LH53)
  orotidine 5'-phosphate + H(+) = UMP + CO2 [RHEA:11596]

Pathway: UMP biosynthesis via de novo pathway (pyrimidine metabolism) in Sphaerotilus mobilis.
